Protein modification > phosphorylation > protein kinase (BUD32)
Anthoceros agrestis, MapMan bin assignment (PLAZA 5.0)

Identifier: 18.4.9
Parent bin: Protein modification > phosphorylation

Genes assigned to this bin (1):
- AagrBONN_evm.TU.Sc2ySwM_362.2288
